UMP biosynthesis via salvage pathway in Pseudomonas putida

Class: Pyrimidine metabolism. Proteins placed by automatic annotation (unreviewed entries).

Sub-pathway: UMP from uracil
Step 1 of 1: uracil phosphoribosyltransferase (EC 2.4.2.9). Genes: upp (KF715C_ch8860, A0A166K5G6)
  UMP + diphosphate = 5-phospho-alpha-D-ribose 1-diphosphate + uracil [RHEA:13017]
